DTDP-L-rhamnose biosynthesis in Pistricoccus aurantiacus

Class: Carbohydrate biosynthesis. Proteins placed by automatic annotation (unreviewed entries).

Member: dTDP-4-dehydrorhamnose 3,5-epimerase (EC 5.1.3.13). Genes: rfbC (FGL86_11120, A0A5B8SVM2)
  dTDP-4-dehydro-6-deoxy-alpha-D-glucose = dTDP-4-dehydro-beta-L-rhamnose [RHEA:16969]
Member: dTDP-4-dehydrorhamnose reductase (EC 1.1.1.133). Genes: FGL86_02315 (A0A5B8ST91)
  dTDP-beta-L-rhamnose + NADP(+) = dTDP-4-dehydro-beta-L-rhamnose + NADPH + H(+) [RHEA:21796]
